# tirofiban pharmacodynamics pathway

Organism: Pan paniscus
Source: Rat Genome Database Pathway Ontology annotations
Evidence codes: ISO sequence orthology

The pathway of tirofiban-interaction and of the biochemical or physiological responses to drug. Tirofiban is a reversible inhibitor of glycoprotein IIb/IIIa. Genetic variations can cause differences in the response of the organism to the drug.

Genes annotated directly (2):
- ITGA2B (integrin subunit alpha 2b): ISO from SMPDB
- ITGB3 (integrin subunit beta 3): ISO from SMPDB

Identifier: PW:0001744
Parent terms: is a tirofiban drug pathway
